MapMan bin: Protein biosynthesis > ribosome biogenesis > small ribosomal subunit (SSU) > SSU proteome > component RPS28
Species: Triticum aestivum
Database: MapMan bin assignment (PLAZA 5.0)
Identifier: 17.1.3.1.30
Parent bin: Protein biosynthesis > ribosome biogenesis > small ribosomal subunit (SSU) > SSU proteome

Genes assigned to this bin (5):
LOC123063701, TraesCS4A03G0454000, LOC123097326, LOC123063705, LOC123081012
